A KEGG organism pathway
Organism: Xanthomonas rydalmerensis (Prokaryotes > Bacteria > other Gammaproteobacteria > Xanthomonas)
The steps and any description are KEGG's general ones. This genome's genes are matched to them by orthology.
Only part of this genome's gene assignments is listed here.

[Reactions]
- cis-4-Hydroxy-D-proline => 1-Pyrroline-4-hydroxy-2-carboxylate. cis-4-Hydroxy-D-proline + Acceptor <=> 1-Pyrroline-4-hydroxy-2-carboxylate + Reduced acceptor (R11428, EC 1.5.99.-). Catalysed by D-hydroxyproline dehydrogenase subunit alpha: QN244_13835.
- L-Alanine <=> D-Alanine (R00401, EC 5.1.1.1). Catalysed by alanine racemase: alr (QN244_18770).
- D-Alanine => D-Alanyl-D-alanine. ATP + 2 D-Alanine <=> ADP + Orthophosphate + D-Alanyl-D-alanine (R01150, EC 6.3.2.4). Catalysed by D-alanine-D-alanine ligase: QN244_17650.
- LL-2,6-Diaminoheptanedioate <=> meso-2,6-Diaminoheptanedioate (R02735, EC 5.1.1.7). Catalysed by diaminopimelate epimerase: dapF (QN244_03825).

Name of this pathway: D-Amino acid metabolism - Xanthomonas rydalmerensis
KEGG pathway xry00470
Class: Metabolism > Metabolism of other amino acids
